Pathway: Ubiquinone and other terpenoid-quinone biosynthesis - Flavobacterium pectinovorum
KEGG pathway fpec00130
Organism: Flavobacterium pectinovorum (Prokaryotes > Bacteria > Bacteroidota > Flavobacterium)
Derived from the reference map by orthology, which does not show that the pathway is active here.
Class: Metabolism > Metabolism of cofactors and vitamins

Menaquinone biosynthesis, chorismate (+ polyprenyl-PP) => menaquinol (module M00116, partly present):
1. Chorismate <=> Isochorismate (R01717, EC 5.4.4.2). Catalysed by isochorismate synthase: Q1W71_09725.
2. Isochorismate => 2-Succinyl-5-enolpyruvyl-6-hydroxy-3-cyclohexene-1-carboxylate. Isochorismate + 2-Oxoglutarate <=> 2-Succinyl-5-enolpyruvyl-6-hydroxy-3-cyclohexene-1-carboxylate + CO2 (R08165, EC 2.2.1.9). Catalysed by 2-succinyl-5-enolpyruvyl-6-hydroxy-3-cyclohexene-1-carboxylate synthase: menD (Q1W71_05165).
3. 2-Succinyl-5-enolpyruvyl-6-hydroxy-3-cyclohexene-1-carboxylate => (1R,6R)-6-Hydroxy-2-succinylcyclohexa-2,4-diene-1-carboxylate. Reaction R08166. No gene is listed for this step.
4. (1R,6R)-6-Hydroxy-2-succinylcyclohexa-2,4-diene-1-carboxylate => 2-Succinylbenzoate. Reaction R04031. No gene is listed for this step.
5. 2-Succinylbenzoate => 2-Succinylbenzoyl-CoA. ATP + 2-Succinylbenzoate + CoA <=> AMP + Diphosphate + 2-Succinylbenzoyl-CoA (R04030, EC 6.2.1.26). Catalysed by o-succinylbenzoate---CoA ligase: Q1W71_10015.
6. 2-Succinylbenzoyl-CoA <=> 1,4-Dihydroxy-2-naphthoyl-CoA. 2-Succinylbenzoyl-CoA <=> 1,4-Dihydroxy-2-naphthoyl-CoA + H2O (R07263, EC 4.1.3.36). Catalysed by naphthoate synthase: Q1W71_05150.
7. 1,4-Dihydroxy-2-naphthoyl-CoA => 1,4-Dihydroxy-2-naphthoate. 1,4-Dihydroxy-2-naphthoyl-CoA + H2O <=> 1,4-Dihydroxy-2-naphthoate + CoA (R07262, EC 3.1.2.28). Catalysed by 1,4-dihydroxy-2-naphthoyl-CoA hydrolase: Q1W71_09730.
8. 1,4-Dihydroxy-2-naphthoate + all-trans-Polyprenyl diphosphate => Demethylmenaquinol. all-trans-Polyprenyl diphosphate + 1,4-Dihydroxy-2-naphthoate <=> Demethylmenaquinol + Diphosphate + CO2 (R10757, EC 2.5.1.74). Catalysed by 1,4-dihydroxy-2-naphthoate polyprenyltransferase: menA (Q1W71_05145).
9. Demethylmenaquinol => Menaquinol. Demethylmenaquinol + S-Adenosyl-L-methionine <=> Menaquinol + S-Adenosyl-L-homocysteine (R09736, EC 2.1.1.163). Catalysed by demethylmenaquinone methyltransferase / 2-methoxy-6-polyprenyl-1,4-benzoquinol methylase: ubiE (Q1W71_19585).

Further reactions:
* 2-Methoxy-6-all-trans-polyprenyl-1,4-benzoquinol => 5-Methoxy-2-methyl-3-(all-trans-polyprenyl)benzene-1,4-diol. S-Adenosyl-L-methionine + 2-Methoxy-6-all-trans-polyprenyl-1,4-benzoquinol <=> S-Adenosyl-L-homocysteine + 5-Methoxy-2-methyl-3-(all-trans-polyprenyl)benzene-1,4-diol (R09737, EC 2.1.1.201). Catalysed by demethylmenaquinone methyltransferase / 2-methoxy-6-polyprenyl-1,4-benzoquinol methylase: ubiE.
* Phylloquinone => Phylloquinol. Phylloquinone + NADH + H+ <=> Phylloquinol + NAD+ (R03816, EC 1.6.5.2). Catalysed by NAD(P)H dehydrogenase (quinone): Q1W71_09590, Q1W71_22345, Q1W71_08635; NAD(P)H dehydrogenase (quinone): Q1W71_07305.
* Menaquinone => Menaquinol. Menaquinone + H+ + NADH <=> Menaquinol + NAD+ (R02964, EC 1.6.5.2). Catalysed by NAD(P)H dehydrogenase (quinone): Q1W71_09590, Q1W71_22345, Q1W71_08635; NAD(P)H dehydrogenase (quinone): Q1W71_07305.
* 3-(4-Hydroxyphenyl)pyruvate => Homogentisate. 3-(4-Hydroxyphenyl)pyruvate + Oxygen <=> Homogentisate + CO2 (R02521, EC 1.13.11.27). Catalysed by 4-hydroxyphenylpyruvate dioxygenase: hppD (Q1W71_15990).
* 2-Polyprenyl-6-methoxy-1,4-benzoquinone + S-Adenosyl-L-methionine <=> 2-Polyprenyl-3-methyl-6-methoxy-1,4-benzoquinone + S-Adenosyl-L-homocysteine (R08774). Catalysed by demethylmenaquinone methyltransferase / 2-methoxy-6-polyprenyl-1,4-benzoquinol methylase: ubiE.
